Benzoate degradation - Dietzia psychralcaliphila
KEGG pathway dpc00362
Organism: Dietzia psychralcaliphila (Prokaryotes > Bacteria > Actinomycetota > Dietzia)
The steps and any description are KEGG's general ones. This genome's genes are matched to them by orthology.
Class: Metabolism > Xenobiotics biodegradation and metabolism

## Catechol ortho-cleavage, catechol => 3-oxoadipate (module M00568, complete in this genome)
1. Catechol => cis,cis-Muconate. Catechol + Oxygen <=> cis,cis-Muconate (R00817, EC 1.13.11.1). Catalysed by catechol 1,2-dioxygenase: A6048_05525.
2. cis,cis-Muconate <=> (S)-5-Oxo-2,5-dihydrofuran-2-acetate (R06989, EC 5.5.1.1). Catalysed by muconate cycloisomerase: A6048_05530.
3. (S)-5-Oxo-2,5-dihydrofuran-2-acetate <=> 2-Oxo-2,3-dihydrofuran-5-acetate (R06990, EC 5.3.3.4). Catalysed by muconolactone D-isomerase: A6048_05535.
4. 2-Oxo-2,3-dihydrofuran-5-acetate => 3-Oxoadipate. 2-Oxo-2,3-dihydrofuran-5-acetate + H2O <=> 3-Oxoadipate (R02991, EC 3.1.1.24). Catalysed by 3-oxoadipate enol-lactonase: A6048_05550, A6048_16175.

## Further reactions
- Cyclohexane-1-carboxylate => trans-4-Hydroxycyclohexanecarboxylate. Cyclohexane-1-carboxylate + 2 Reduced ferredoxin + Oxygen + 2 H+ <=> trans-4-Hydroxycyclohexanecarboxylate + 2 Oxidized ferredoxin + H2O (R13327, EC 1.14.15.40). Catalysed by 3-phenylpropionate/trans-cinnamate dioxygenase ferredoxin reductase component: A6048_10415; ferredoxin, 2Fe-2S: A6048_10425.
- 2-Hydroxy-2,4-pentadienoate => 4-Hydroxy-2-oxopentanoate. 2-Hydroxy-2,4-pentadienoate + H2O <=> 4-Hydroxy-2-oxopentanoate (R02601, EC 4.2.1.80). Catalysed by 2-keto-4-pentenoate hydratase: A6048_03080.
- 4-Hydroxy-2-oxopentanoate => Acetaldehyde + Pyruvate. Acetaldehyde + Pyruvate <=> 4-Hydroxy-2-oxopentanoate (R00750, EC 4.1.3.39). Catalysed by 4-hydroxy 2-oxovalerate aldolase: A6048_03100.
- Acetaldehyde <=> Acetyl-CoA. Acetaldehyde + CoA + NAD+ <=> Acetyl-CoA + NADH + H+ (R00228, EC 1.2.1.10). Catalysed by acetaldehyde dehydrogenase: A6048_03095.
- 2-Hydroxymuconate <=> gamma-Oxalocrotonate (R03966, EC 5.3.2.6). Catalysed by 4-oxalocrotonate tautomerase: A6048_06860.
- 3-Oxoadipyl-CoA => Succinyl-CoA + Acetyl-CoA. Succinyl-CoA + Acetyl-CoA <=> CoA + 3-Oxoadipyl-CoA (R00829, EC 2.3.1.16). Catalysed by acetyl-CoA acyltransferase: A6048_03220, A6048_03275, A6048_10580, A6048_13135.
- 2-Carboxy-2,5-dihydro-5-oxofuran-2-acetate <=> 2-Oxo-2,3-dihydrofuran-5-acetate. 2-Carboxy-2,5-dihydro-5-oxofuran-2-acetate <=> 2-Oxo-2,3-dihydrofuran-5-acetate + CO2 (R03470, EC 4.1.1.44). Catalysed by 4-carboxymuconolactone decarboxylase: A6048_12630, A6048_16620.
- 3-Hydroxypimeloyl-CoA => 3-Oxopimeloyl-CoA. 3-Hydroxypimeloyl-CoA + NAD+ <=> 3-Oxopimeloyl-CoA + NADH + H+ (R05305, EC 1.1.1.35). Catalysed by 3-hydroxyacyl-CoA dehydrogenase / enoyl-CoA hydratase / 3-hydroxybutyryl-CoA epimerase: A6048_03870, A6048_17365.
- 3-Oxopimeloyl-CoA => Glutaryl-CoA. 3-Oxopimeloyl-CoA + CoA <=> Glutaryl-CoA + Acetyl-CoA (R05586, EC 2.3.1.16). Catalysed by acetyl-CoA acyltransferase: A6048_03220, A6048_03275, A6048_10580, A6048_13135.
- Crotonoyl-CoA => (S)-3-Hydroxybutanoyl-CoA. (S)-3-Hydroxybutanoyl-CoA <=> Crotonoyl-CoA + H2O (R03026, EC 4.2.1.17). Catalysed by enoyl-CoA hydratase: A6048_03785; 3-hydroxyacyl-CoA dehydrogenase / enoyl-CoA hydratase / 3-hydroxybutyryl-CoA epimerase: A6048_03870, A6048_17365.
- (S)-3-Hydroxybutanoyl-CoA => Acetoacetyl-CoA. (S)-3-Hydroxybutanoyl-CoA + NADP+ <=> Acetoacetyl-CoA + NADPH + H+ (R01976, EC 1.1.1.157). Catalysed by 3-hydroxybutyryl-CoA dehydrogenase: A6048_14515.
- Acetoacetyl-CoA => Acetyl-CoA. 2 Acetyl-CoA <=> CoA + Acetoacetyl-CoA (R00238, EC 2.3.1.16, 2.3.1.9). Catalysed by acetyl-CoA C-acetyltransferase: A6048_03220, A6048_03275, A6048_03305, A6048_03865, A6048_05540, A6048_09790, A6048_10525, A6048_10750, A6048_15245, A6048_17370; acetyl-CoA acyltransferase: A6048_03220, A6048_03275, A6048_10580, A6048_13135.
- Benzoate => (1R,6S)-1,6-Dihydroxycyclohexa-2,4-diene-1-carboxylate. Benzoate + NADH + H+ + Oxygen <=> (1R,6S)-1,6-Dihydroxycyclohexa-2,4-diene-1-carboxylate + NAD+ (R05621, EC 1.14.12.10). Catalysed by benzoate/toluate 1,2-dioxygenase subunit alpha: A6048_05520; benzoate/toluate 1,2-dioxygenase subunit beta: A6048_05515; benzoate/toluate 1,2-dioxygenase reductase component: A6048_05510.
- (1R,6S)-1,6-Dihydroxycyclohexa-2,4-diene-1-carboxylate => Catechol. (1R,6S)-1,6-Dihydroxycyclohexa-2,4-diene-1-carboxylate + NAD+ <=> Catechol + NADH + CO2 + H+ (R00813, EC 1.3.1.25). Catalysed by dihydroxycyclohexadiene carboxylate dehydrogenase: benD (A6048_05505).
- Benzoate => (1R,6S)-1,6-Dihydroxycyclohexa-2,4-diene-1-carboxylate. Benzoate + NADPH + H+ + Oxygen <=> (1R,6S)-1,6-Dihydroxycyclohexa-2,4-diene-1-carboxylate + NADP+ (R05622, EC 1.14.12.10). Catalysed by benzoate/toluate 1,2-dioxygenase subunit alpha: A6048_05520; benzoate/toluate 1,2-dioxygenase subunit beta: A6048_05515; benzoate/toluate 1,2-dioxygenase reductase component: A6048_05510.

## Modules complete in this genome
- Benzoate degradation, benzoate => catechol / methylbenzoate => methylcatechol (M00551)
- Catechol ortho-cleavage, catechol => 3-oxoadipate (M00568)
